Pentose phosphate pathway in Ureibacillus xyleni

Class: Carbohydrate degradation. Proteins placed by automatic annotation (unreviewed entries).

Sub-pathway: D-glyceraldehyde 3-phosphate and beta-D-fructose 6-phosphate from D-ribose 5-phosphate and D-xylulose 5-phosphate (non-oxidative stage)
Step 2 of 3: transaldolase (EC 2.2.1.2). Genes: tal (SAMN05880501_10173, A0A285R764)
  D-sedoheptulose 7-phosphate + D-glyceraldehyde 3-phosphate = D-erythrose 4-phosphate + beta-D-fructose 6-phosphate [RHEA:17053]
